Glutathione metabolism in Nitrogeniibacter mangrovi

Class: Sulfur metabolism. Proteins placed by automatic annotation (unreviewed entries).

Member: glutathione gamma-glutamate hydrolase (EC 3.4.19.13); gamma-glutamyltransferase (EC 2.3.2.2). Genes: ggt (G3580_11690, A0A6C1B7F5)
  an S-substituted glutathione + H2O = an S-substituted L-cysteinylglycine + L-glutamate [RHEA:59468]
  glutathione + H2O = L-cysteinylglycine + L-glutamate [RHEA:28807]
  an N-terminal (5-L-glutamyl)-[peptide] + an alpha-amino acid = 5-L-glutamyl amino acid + an N-terminal L-alpha-aminoacyl-[peptide] [RHEA:23904]
